A KEGG organism pathway
Organism: Sulfurospirillum halorespirans (Prokaryotes > Bacteria > Campylobacterota > Sulfurospirillum)
Projected from a reference pathway through KEGG orthologs, so not all of it need apply to this organism.

Reactions
- L-Tyrosine <=> 3-(4-Hydroxyphenyl)pyruvate. L-Tyrosine + 2-Oxoglutarate <=> 3-(4-Hydroxyphenyl)pyruvate + L-Glutamate (R00734, EC 2.6.1.1, 2.6.1.9). Catalysed by aspartate aminotransferase: SHALO_1606; histidinol-phosphate aminotransferase: SHALO_0258.

The pathway described above: Tyrosine metabolism - Sulfurospirillum halorespirans
KEGG pathway shal00350
Class: Metabolism > Amino acid metabolism
